A KEGG organism pathway
Organism: Grus americana (Whooping crane) (Eukaryotes > Animals > Birds > other Neoaves)
Derived from the reference map by orthology, which does not show that the pathway is active here.
Only part of this genome's gene assignments is listed here.

Genes:
* GET3 (129198485): arsenite/tail-anchored protein-transporting ATPase [K01551; EC 7.3.2.7, 7.3.-.-]
* SRP14 (129206662): signal recognition particle subunit SRP14 [K03104]
* SRP19 (129199291): signal recognition particle subunit SRP19 [K03105]
* 129207397: signal recognition particle subunit SRP54 [K03106; EC 3.6.5.4]
* SRP68 (129214689): signal recognition particle subunit SRP68 [K03107]
* 129205924: signal recognition particle subunit SRP72 [K03108]
* SRP9 (129205388): signal recognition particle subunit SRP9 [K03109]
* SEC61G (129203071): protein transport protein SEC61 subunit gamma and related proteins [K07342]
* SEC61B (129202664): protein transport protein SEC61 subunit beta [K09481]
* HSPA5 (129215415): endoplasmic reticulum chaperone BiP [K09490; EC 5.6.1.10]
* SEC63 (129204242): translocation protein SEC63 [K09540]
* IMMP1L (129207665): mitochondrial inner membrane protease subunit 1 [K09647; EC 3.4.21.-]
* IMMP2L (129201458): mitochondrial inner membrane protease subunit 2 [K09648; EC 3.4.21.-]
* SEC61A2 (129210731): protein transport protein SEC61 subunit alpha [K10956]
* SEC61A1 (129211324): protein transport protein SEC61 subunit alpha [K10956]
* SRPRB (129210246): signal recognition particle receptor subunit beta [K12272]
* SEC62 (129210050): translocation protein SEC62 [K12275]
* SPCS2 (129209303): signal peptidase complex subunit 2 [K12947; EC 3.4.-.-]
* SPCS3 (129205736): signal peptidase complex subunit 3 [K12948; EC 3.4.-.-]
* SRPRA (129196080): signal recognition particle receptor subunit alpha [K13431]
* SGTA (129197329): small glutamine-rich tetratricopeptide repeat-containing protein alpha [K16365]
* GET4 (129213083): Golgi to ER traffic protein 4 [K23387]
* TMEM208 (129212120): SRP-independent targeting protein 2 [K27164]

This pathway is Protein export - Grus americana (Whooping crane).
KEGG pathway game03060
Class: Genetic Information Processing > Folding, sorting and degradation
